A KEGG organism pathway
Organism: Mycolicibacterium brumae (Prokaryotes > Bacteria > Actinomycetota > Mycolicibacterium)
The steps and any description are KEGG's general ones. This genome's genes are matched to them by orthology.
Only part of this genome's gene assignments is listed here.

Reactions:
  L-Asparagine => L-Aspartate. L-Asparagine + H2O <=> L-Aspartate + Ammonia (R00485, EC 3.5.1.1). Catalysed by L-asparaginase: L2Z93_002096.
  Dhurrin => (S)-4-Hydroxymandelonitrile. Dhurrin + H2O <=> (S)-4-Hydroxymandelonitrile + beta-D-Glucose (R10035, EC 3.2.1.21). Catalysed by beta-glucosidase: L2Z93_003746.
  Prunasin => Mandelonitrile. Prunasin + H2O <=> Mandelonitrile + D-Glucose (R02558, EC 3.2.1.21). Catalysed by beta-glucosidase: L2Z93_003746.
  Amygdalin => Prunasin. Prunasin + D-Glucose <=> Amygdalin + H2O (R02985, EC 3.2.1.21). Catalysed by beta-glucosidase: L2Z93_003746.
  Lotaustralin => (2R)-2-Hydroxy-2-methylbutanenitrile. Lotaustralin + H2O <=> (2R)-2-Hydroxy-2-methylbutanenitrile + beta-D-Glucose (R10039, EC 3.2.1.21). Catalysed by beta-glucosidase: L2Z93_003746.
  Linamarin => Acetone cyanohydrin. Linamarin + H2O <=> Acetone cyanohydrin + beta-D-Glucose (R10040, EC 3.2.1.21). Catalysed by beta-glucosidase: L2Z93_003746.

This pathway is Cyanoamino acid metabolism - Mycolicibacterium brumae.
KEGG pathway mbrm00460
Class: Metabolism > Metabolism of other amino acids
